One subsystem of EMBL GEMs Desulfocarbo indianensis SCBM, a genome-scale metabolic model of Desulfocarbo indianensis SCBM: 4 reactions and 5 genes.
The model file names no subsystems; reactions are grouped by the subsystem or pathway that their identifiers have in BiGG, VMH, KEGG or MetaCyc, so a group may be only a fragment of its pathway.

reaction | equation | compartment | EC | gene rule | PMID
Glutamine synthetase | ATP + L-Glutamate + Ammonium → ADP + L-Glutamine + H+ + Phosphate | cytosol | 6.3.1.2 | WP_082205302.1 | -
Glutaminase | L-Glutamine + H2O → L-Glutamate + Ammonium | cytosol | 6.3.5.5 | WP_082204969.1 | -
Glutamate Decarboxylase | L-Glutamate + H+ → 4-Aminobutanoate + CO2 | cytosol | 4.1.1.15 | WP_082205305.1 | -
Glutamate synthase (NADPH) | 2-Oxoglutarate + L-Glutamine + H+ + Nicotinamide adenine dinucleotide phosphate - reduced → 2 L-Glutamate + Nicotinamide adenine dinucleotide phosphate | cytosol | 1.4.1.13 | WP_049674718.1 and WP_049674719.1 | -

Subsystem: Glutamate metabolism